Thiamine biosynthesis in Mesobacillus jeotgali SBJS01

Genome GCF_014856545.2 (Bacilli); 5 of 11 orthologous groups present.

- ThiD, Hydroxymethylpyrimidine/phosphomethylpyrimidine kinase (COG0351; EC 2.7.1.49;EC 2.7.4.7): FOF60_RS04695 (WP_192469540.1, 280 aa), FOF60_RS23680 (WP_192471956.1, 274 aa)
- ThiE, Thiamine monophosphate synthase (COG0352; EC 2.5.1.3): FOF60_RS04700 (WP_192469539.1, 218 aa)
- ThiI, Adenylyl- and sulfurtransferase ThiI (COG0301; EC 2.8.1.4): FOF60_RS18815 (WP_192472537.1, 402 aa)
- ThiM, Hydroxyethylthiazole kinase (COG2145; EC 2.7.1.50): FOF60_RS04690 (WP_192469541.1, 271 aa)
- ThiN, Thiamine pyrophosphokinase (COG1564; EC 2.7.6.2): FOF60_RS08530 (WP_192470304.1, 215 aa)
Not found in this genome: ThiC (COG0422), ThiS (COG2104), ThiG (COG2022), ThiH (COG1060), ThiL (COG0611), ThiR (COG1992)
